# Ubiquinone and other terpenoid-quinone biosynthesis - Hydractinia symbiolongicarpus
KEGG pathway hsy00130
Organism: Hydractinia symbiolongicarpus (Eukaryotes > Animals > other Eumetazoa > Cnidarians)
The steps and any description are KEGG's general ones. This genome's genes are matched to them by orthology.
Class: Metabolism > Metabolism of cofactors and vitamins

[Ubiquinone biosynthesis, eukaryotes, 4-hydroxybenzoate + polyprenyl-PP => ubiquinone (module M00128, complete in this genome)]
Step 1: 4-Hydroxybenzoate + all-trans-Polyprenyl diphosphate => 4-Hydroxy-3-polyprenylbenzoate. all-trans-Polyprenyl diphosphate + 4-Hydroxybenzoate <=> 4-Hydroxy-3-polyprenylbenzoate + Diphosphate (R05000, EC 2.5.1.39). Catalysed by 4-hydroxybenzoate polyprenyltransferase: 130655801.
Step 2: 4-Hydroxy-3-polyprenylbenzoate => 3,4-Dihydroxy-5-polyprenylbenzoate. 4-Hydroxy-3-polyprenylbenzoate + 2 Reduced [2Fe-2S] ferredoxin + Oxygen + 2 H+ <=> 3,4-Dihydroxy-5-polyprenylbenzoate + 2 Oxidized [2Fe-2S] ferredoxin + H2O (R08770, EC 1.14.15.45). Catalysed by 4-hydroxy-3-polyprenylbenzoate 5-hydroxylase / 2-methoxy-6-polyprenylphenol 4-hydroxylase: 130657169.
Step 3: 3,4-Dihydroxy-5-polyprenylbenzoate => 3-Methoxy-4-hydroxy-5-polyprenylbenzoate. 3,4-Dihydroxy-5-polyprenylbenzoate + S-Adenosyl-L-methionine <=> 3-Methoxy-4-hydroxy-5-polyprenylbenzoate + S-Adenosyl-L-homocysteine (R08771, EC 2.1.1.114). Catalysed by polyprenyldihydroxybenzoate methyltransferase / 3-demethylubiquinol 3-O-methyltransferase: 130644632, 130645944.
Step 4: 3-Methoxy-4-hydroxy-5-polyprenylbenzoate => 2-Polyprenyl-6-methoxyphenol. 3-Methoxy-4-hydroxy-5-polyprenylbenzoate <=> 2-Polyprenyl-6-methoxyphenol + CO2 (R08772, EC 4.1.1.130). Catalysed by 4-hydroxy-3-methoxy-5-polyprenylbenzoate decarboxylase: 130654102.
Step 5: 2-Polyprenyl-6-methoxyphenol => 2-Methoxy-6-all-trans-polyprenyl-1,4-benzoquinol. 2-Polyprenyl-6-methoxyphenol + 2 Reduced [2Fe-2S] ferredoxin + Oxygen + 2 H+ <=> 2-Methoxy-6-all-trans-polyprenyl-1,4-benzoquinol + 2 Oxidized [2Fe-2S] ferredoxin + H2O (R13426, EC 1.14.15.46). Catalysed by 4-hydroxy-3-polyprenylbenzoate 5-hydroxylase / 2-methoxy-6-polyprenylphenol 4-hydroxylase: 130657169.
Step 6: 2-Methoxy-6-all-trans-polyprenyl-1,4-benzoquinol => 5-Methoxy-2-methyl-3-(all-trans-polyprenyl)benzene-1,4-diol. S-Adenosyl-L-methionine + 2-Methoxy-6-all-trans-polyprenyl-1,4-benzoquinol <=> S-Adenosyl-L-homocysteine + 5-Methoxy-2-methyl-3-(all-trans-polyprenyl)benzene-1,4-diol (R09737, EC 2.1.1.201). Catalysed by 2-methoxy-6-polyprenyl-1,4-benzoquinol methylase: 130623330.
Step 7: 5-Methoxy-2-methyl-3-(all-trans-polyprenyl)benzene-1,4-diol <=> 2-Polyprenyl-3-methyl-6-methoxy-1,4-benzoquinone. Reaction R13456. No gene is listed for this step.
Step 8: 2-Polyprenyl-3-methyl-6-methoxy-1,4-benzoquinone => 2-Polyprenyl-3-methyl-5-hydroxy-6-methoxy-1,4-benzoquinone. 2-Polyprenyl-3-methyl-6-methoxy-1,4-benzoquinone + NADH + Oxygen <=> 2-Polyprenyl-3-methyl-5-hydroxy-6-methoxy-1,4-benzoquinone + NAD+ + H2O (R13408, EC 1.14.13.253). Catalysed by 3-demethoxyubiquinone 3-hydroxylase (NADH): 130649460.
Step 9: 2-Polyprenyl-3-methyl-5-hydroxy-6-methoxy-1,4-benzoquinone <=> Ubiquinone. 2-Polyprenyl-3-methyl-5-hydroxy-6-methoxy-1,4-benzoquinone + S-Adenosyl-L-methionine <=> Ubiquinone + S-Adenosyl-L-homocysteine (R08781, EC 2.1.1.64). Catalysed by polyprenyldihydroxybenzoate methyltransferase / 3-demethylubiquinol 3-O-methyltransferase: 130644632, 130645944.

[Further reactions]
  5-Methoxy-2-methyl-3-(all-trans-polyprenyl)benzene-1,4-diol => 3-Demethylubiquinol. 5-Methoxy-2-methyl-3-(all-trans-polyprenyl)benzene-1,4-diol + Reduced acceptor + Oxygen <=> 3-Demethylubiquinol + Acceptor + H2O (R12067, EC 1.14.99.60). Catalysed by 3-demethoxyubiquinol 3-hydroxylase: 130649460.
  Phylloquinol => Vitamin K1 epoxide. Gla protein + Vitamin K1 epoxide + H2O <=> Gla protein precursor + Phylloquinol + CO2 + Oxygen (R05144, EC 4.1.1.90). Catalysed by vitamin K-dependent gamma-carboxylase: 130640948.
  Vitamin K1 epoxide => Phylloquinone. Phylloquinone + Oxidized dithiothreitol + H2O <=> Vitamin K1 epoxide + Dithiothreitol (R03511, EC 1.17.4.4). Catalysed by vitamin-K-epoxide reductase (warfarin-sensitive): 130645204.
  Links 2-Polyprenyl-3-methyl-6-methoxy-1,4-benzoquinone and 2-Polyprenyl-3-methyl-5-hydroxy-6-methoxy-1,4-benzoquinone. 2-Polyprenyl-3-methyl-6-methoxy-1,4-benzoquinone + Reduced acceptor + Oxygen <=> 2-Polyprenyl-3-methyl-5-hydroxy-6-methoxy-1,4-benzoquinone + Acceptor + H2O (R08775, EC 1.14.13.-). Catalysed by 3-demethoxyubiquinol 3-hydroxylase: 130649460.
  Menaquinol => 2,3-Epoxymenaquinone. 2,3-Epoxymenaquinone + Gla protein + H2O <=> Menaquinol + Gla protein precursor + CO2 + Oxygen (R09991, EC 4.1.1.90). Catalysed by vitamin K-dependent gamma-carboxylase: 130640948.
  2,3-Epoxymenaquinone => Menaquinone. 2,3-Epoxymenaquinone + Dithiothreitol <=> Menaquinone + Oxidized dithiothreitol + H2O (R09992, EC 1.17.4.4). Catalysed by vitamin-K-epoxide reductase (warfarin-sensitive): 130645204.
  L-Tyrosine => 3-(4-Hydroxyphenyl)pyruvate. L-Tyrosine + 2-Oxoglutarate <=> 3-(4-Hydroxyphenyl)pyruvate + L-Glutamate (R00734, EC 2.6.1.5). Catalysed by tyrosine aminotransferase: 130614155.
  3-(4-Hydroxyphenyl)pyruvate => Homogentisate. 3-(4-Hydroxyphenyl)pyruvate + Oxygen <=> Homogentisate + CO2 (R02521, EC 1.13.11.27). Catalysed by 4-hydroxyphenylpyruvate dioxygenase: 130623328.
  4-Coumarate => p-Coumaroyl-CoA. ATP + 4-Coumarate + CoA <=> AMP + Diphosphate + p-Coumaroyl-CoA (R01616, EC 6.2.1.12). Catalysed by 4-coumarate--CoA ligase: 130641237, 130641298, 130642241.
  2-Hexaprenyl-3-methyl-5-hydroxy-6-methoxy-1,4-benzoquinone => Ubiquinone. 2-Hexaprenyl-3-methyl-5-hydroxy-6-methoxy-1,4-benzoquinone + S-Adenosyl-L-methionine <=> Ubiquinone-6 + S-Adenosyl-L-homocysteine (R02175, EC 2.1.1.64). Catalysed by polyprenyldihydroxybenzoate methyltransferase / 3-demethylubiquinol 3-O-methyltransferase: 130644632, 130645944.
  S-Adenosyl-L-methionine + 3-Demethylubiquinone-9 <=> S-Adenosyl-L-homocysteine + Ubiquinone-9 (R07235, EC 2.1.1.64). Catalysed by polyprenyldihydroxybenzoate methyltransferase / 3-demethylubiquinol 3-O-methyltransferase: 130644632, 130645944.
  2-Polyprenyl-6-methoxyphenol + Oxygen <=> 2-Polyprenyl-6-methoxy-1,4-benzoquinone + H2O (R08773, EC 1.14.13.-). Catalysed by 4-hydroxy-3-polyprenylbenzoate 5-hydroxylase / 2-methoxy-6-polyprenylphenol 4-hydroxylase: 130657169.
  2-Polyprenyl-6-methoxy-1,4-benzoquinone + S-Adenosyl-L-methionine <=> 2-Polyprenyl-3-methyl-6-methoxy-1,4-benzoquinone + S-Adenosyl-L-homocysteine (R08774). Catalysed by 2-methoxy-6-polyprenyl-1,4-benzoquinol methylase: 130623330.

[Modules complete in this genome]
  Ubiquinone biosynthesis, eukaryotes, 4-hydroxybenzoate + polyprenyl-PP => ubiquinone (M00128)
